# Cytoskeleton organisation > nuclear dynamics > nuclear movement > SUN-WIP cytoskeleton-nucleoskeleton-linker complex > inner nuclear envelope component Cter-SUN

Organism: Durio zibethinus
Source: MapMan bin assignment (PLAZA 5.0)

Genes assigned to this bin (3):
- Duzib106G0442
- Duzib128G0026
- Duzib128G0945

Identifier: 20.4.2.1.1
Parent bin: Cytoskeleton organisation > nuclear dynamics > nuclear movement > SUN-WIP cytoskeleton-nucleoskeleton-linker complex
